A KEGG organism pathway
Organism: Sulfitobacter albidus (Prokaryotes > Bacteria > Alphaproteobacteria > Sulfitobacter)
Derived from the reference map by orthology, which does not show that the pathway is active here.

[Reaction sequence 1]
Step 1: Pyruvate + Thiamin diphosphate => 2-(alpha-Hydroxyethyl)thiamine diphosphate. Pyruvate + Thiamin diphosphate <=> 2-(alpha-Hydroxyethyl)thiamine diphosphate + CO2 (R00014, EC 1.2.4.1). Catalysed by pyruvate dehydrogenase E1 component subunit alpha: pdhA (KDD17_05310); pyruvate dehydrogenase E1 component subunit beta: KDD17_05305.
Step 2: 2-(alpha-Hydroxyethyl)thiamine diphosphate + Enzyme N6-(lipoyl)lysine <=> [Dihydrolipoyllysine-residue acetyltransferase] S-acetyldihydrolipoyllysine + Thiamin diphosphate (R03270, EC 1.2.4.1). Catalysed by pyruvate dehydrogenase E1 component subunit alpha: pdhA; pyruvate dehydrogenase E1 component subunit beta: KDD17_05305.
Step 3: [Dihydrolipoyllysine-residue acetyltransferase] S-acetyldihydrolipoyllysine <=> Acetyl-CoA + Enzyme N6-(dihydrolipoyl)lysine. Acetyl-CoA + Enzyme N6-(dihydrolipoyl)lysine <=> CoA + [Dihydrolipoyllysine-residue acetyltransferase] S-acetyldihydrolipoyllysine (R02569, EC 2.3.1.12). Catalysed by pyruvate dehydrogenase E2 component (dihydrolipoyllysine-residue acetyltransferase): KDD17_05300.
- Alternative to steps 1-3: Pyruvate => Acetyl-CoA. Pyruvate + CoA + NAD+ <=> Acetyl-CoA + CO2 + NADH + H+ (R00209, EC 1.2.1.104). Catalysed by pyruvate dehydrogenase E1 component subunit alpha: pdhA; pyruvate dehydrogenase E1 component subunit beta: KDD17_05305; dihydrolipoyl dehydrogenase: lpdA (KDD17_05380); pyruvate dehydrogenase E2 component (dihydrolipoyllysine-residue acetyltransferase): KDD17_05300.
Step 4: Enzyme N6-(dihydrolipoyl)lysine <=> Enzyme N6-(lipoyl)lysine. Enzyme N6-(dihydrolipoyl)lysine + NAD+ <=> Enzyme N6-(lipoyl)lysine + NADH + H+ (R07618, EC 1.8.1.4). Catalysed by dihydrolipoyl dehydrogenase: lpdA.

[Reaction sequence 2]
Step 1: (S)-Malate <=> Pyruvate + CO2. (S)-Malate + NADP+ <=> Pyruvate + CO2 + NADPH + H+ (R00216, EC 1.1.1.40). Catalysed by malate dehydrogenase (oxaloacetate-decarboxylating)(NADP+): KDD17_10910.
Step 2: Pyruvate <=> Phosphoenolpyruvate. ATP + Pyruvate + Orthophosphate <=> AMP + Phosphoenolpyruvate + Diphosphate (R00206, EC 2.7.9.1). Catalysed by pyruvate, orthophosphate dikinase: KDD17_03920.

[Further reactions]
- Acetyl-CoA <=> Acetyl phosphate. Acetyl-CoA + Orthophosphate <=> CoA + Acetyl phosphate (R00230, EC 2.3.1.8). Catalysed by phosphate acetyltransferase: pta (KDD17_13275).
- Oxaloacetate <=> (S)-Malate. (S)-Malate + NAD+ <=> Oxaloacetate + NADH + H+ (R00342, EC 1.1.1.37). Catalysed by malate dehydrogenase: mdh (KDD17_02160).
- Phosphoenolpyruvate => Pyruvate. ATP + Pyruvate <=> ADP + Phosphoenolpyruvate (R00200, EC 2.7.1.40). Catalysed by pyruvate kinase: pyk (KDD17_13080).
- Acetate <=> Acetyl adenylate. ATP + Acetate <=> Diphosphate + Acetyl adenylate (R00316, EC 6.2.1.1). Catalysed by acetyl-CoA synthetase: acs (KDD17_04130).
- Acetyl adenylate <=> Acetyl-CoA. Acetyl adenylate + CoA <=> AMP + Acetyl-CoA (R00236, EC 6.2.1.1). Catalysed by acetyl-CoA synthetase: acs.
- Acetyl-CoA => Acetoacetyl-CoA. 2 Acetyl-CoA <=> CoA + Acetoacetyl-CoA (R00238, EC 2.3.1.16, 2.3.1.9). Catalysed by acetyl-CoA C-acetyltransferase: KDD17_11355, KDD17_12965, KDD17_15220, KDD17_16680, KDD17_17720.
- Acetyl-CoA => (S)-Malate. (S)-Malate + CoA <=> Acetyl-CoA + H2O + Glyoxylate (R00472, EC 2.3.3.9). Catalysed by malate synthase: KDD17_08525.
- Pyruvate => Oxaloacetate. ATP + Pyruvate + HCO3- <=> ADP + Orthophosphate + Oxaloacetate (R00344, EC 6.4.1.1). Catalysed by pyruvate carboxylase: KDD17_08825.
- Acetyl-CoA => Malonyl-CoA. ATP + Acetyl-CoA + HCO3- <=> ADP + Orthophosphate + Malonyl-CoA (R00742, EC 6.4.1.2). Catalysed by acetyl-CoA carboxylase carboxyl transferase subunit alpha: KDD17_13125; acetyl-CoA carboxylase carboxyl transferase subunit beta: KDD17_16295.
- Acetyl-CoA => alpha-Isopropylmalate. alpha-Isopropylmalate + CoA <=> Acetyl-CoA + 3-Methyl-2-oxobutanoic acid + H2O (R01213, EC 2.3.3.13). Catalysed by 2-isopropylmalate synthase: KDD17_00610, cimA (KDD17_07760).
- (R)-Lactate => Pyruvate. (R)-Lactate + 2 Ferricytochrome c <=> Pyruvate + 2 Ferrocytochrome c + 2 H+ (R00197, EC 1.1.2.4). Catalysed by D-lactate dehydrogenase (cytochrome): KDD17_01800.
- Oxaloacetate <=> Phosphoenolpyruvate. ATP + Oxaloacetate <=> ADP + Phosphoenolpyruvate + CO2 (R00341, EC 4.1.1.49). Catalysed by phosphoenolpyruvate carboxykinase (ATP): KDD17_12385.
- Phosphoenolpyruvate => Pyruvate. Nucleoside triphosphate + Pyruvate <=> NDP + Phosphoenolpyruvate (R02320, EC 2.7.1.40). Catalysed by pyruvate kinase: pyk.
- (S)-Malate <=> Fumarate. (S)-Malate <=> Fumarate + H2O (R01082, EC 4.2.1.2). Catalysed by fumarate hydratase, class II: fumC (KDD17_07085).
- (S)-Lactate => Pyruvate. (S)-Lactate + 2 Ferricytochrome c <=> Pyruvate + 2 Ferrocytochrome c + 2 H+ (R00196, EC 1.1.2.3). Catalysed by L-lactate dehydrogenase (cytochrome): KDD17_08815, KDD17_10360.
- Acetaldehyde <=> Acetate. Acetaldehyde + NAD+ + H2O <=> Acetate + NADH + H+ (R00710, EC 1.2.1.3). Catalysed by aldehyde dehydrogenase (NAD+): KDD17_00010, KDD17_02760, KDD17_04265.
- (R)-S-Lactoylglutathione => (R)-Lactate. (R)-S-Lactoylglutathione + H2O <=> Glutathione + (R)-Lactate (R01736, EC 3.1.2.6). Catalysed by hydroxyacylglutathione hydrolase: gloB (KDD17_11285).
- (R)-Lactaldehyde <=> Methylglyoxal. (R)-Lactaldehyde + NAD+ <=> Methylglyoxal + NADH + H+ (R02527, EC 1.1.1.79). Catalysed by glyoxylate/hydroxypyruvate reductase: KDD17_00570.
- (R)-S-Lactoylglutathione <=> Methylglyoxal. (R)-S-Lactoylglutathione <=> Glutathione + Methylglyoxal (R02530, EC 4.4.1.5). Catalysed by lactoylglutathione lyase: KDD17_03475.
- Ethanol <=> Acetaldehyde. Ethanol + 2 Ferricytochrome c <=> 2 Ferrocytochrome c + Acetaldehyde + 2 H+ (R05198, EC 1.1.2.8). Catalysed by alcohol dehydrogenase (cytochrome c): KDD17_01475.

[Compounds on the reference map, across all species]
Pyruvate; Acetyl-CoA; Acetate; Oxaloacetate; Succinate; Formate; Thiamin diphosphate; Phosphoenolpyruvate; Malonyl-CoA; Acetaldehyde; Fumarate; (S)-Malate; (S)-Lactate; Acetyl phosphate; (R)-Lactate; Acetoacetyl-CoA; (S)-Lactaldehyde; Ethanol; Methylglyoxal; (R)-Lactaldehyde; (R)-2-Hydroxybutane-1,2,4-tricarboxylate; (R)-2-Ethylmalate; alpha-Isopropylmalate; Acetylenedicarboxylate; (R)-S-Lactoylglutathione; 2-Hydroxyethylenedicarboxylate; 2-(alpha-Hydroxyethyl)thiamine diphosphate; Acetyl adenylate; 2-Propylmalate; Enzyme N6-(lipoyl)lysine; Enzyme N6-(dihydrolipoyl)lysine; [Dihydrolipoyllysine-residue acetyltransferase] S-acetyldihydrolipoyllysine

Name of this pathway: Pyruvate metabolism - Sulfitobacter albidus
KEGG pathway sual00620
Class: Metabolism > Carbohydrate metabolism

[Modules complete in this genome]
- Pyruvate oxidation, pyruvate => acetyl-CoA (M00307)
- CAM (Crassulacean acid metabolism), light (M00169)

[Related pathways]
- Glycolysis / Gluconeogenesis; Citrate cycle (TCA cycle); Fatty acid biosynthesis; Alanine, aspartate and glutamate metabolism; Glycine, serine and threonine metabolism; Valine, leucine and isoleucine biosynthesis; Lysine biosynthesis; Glyoxylate and dicarboxylate metabolism; Propanoate metabolism; Butanoate metabolism; Nicotinate and nicotinamide metabolism
